Osmoregulated periplasmic glucan (OPG) biosynthesis in Pseudodesulfovibrio piezophilus C1TLV30

Class: Glycan metabolism. Proteins placed by automatic annotation (unreviewed entries).

Other members. Genes: opgG (BN4_11203, M1WLT9)
